Tricarboxylic acid cycle in Drosophila busckii

Class: Carbohydrate metabolism. Proteins placed by automatic annotation (unreviewed entries).

Sub-pathway: isocitrate from oxaloacetate
Step 1 of 2: citrate synthase (unknown stereospecificity) (EC 2.3.3.16); citrate (Si)-synthase (EC 2.3.3.1). Genes: Dbus_chrXg1080 (A0A0M5JAP7)
  oxaloacetate + acetyl-CoA + H2O = citrate + CoA + H(+) [RHEA:16845]
Step 2 of 2: aconitate hydratase (EC 4.2.1.3). Genes: Dbus_chr3Rg426 (A0A0M4EMH2), Dbus_chr2Lg2196 (A0A0M5IWU6)
  citrate = D-threo-isocitrate [RHEA:10336]

Sub-pathway: succinate from succinyl-CoA (ligase route)
Step 1 of 1: succinate--CoA ligase (ADP-forming) (EC 6.2.1.5); succinate--CoA ligase (GDP-forming) (EC 6.2.1.4). Genes: Dbus_chr3Lg2246 (A0A0M4ERI3), Dbus_chrXg26 (A0A0M4F869), Dbus_chr3Rg1111 (A0A0M5IZT8)
  succinate + ATP + CoA = succinyl-CoA + ADP + phosphate [RHEA:17661]
  GTP + succinate + CoA = succinyl-CoA + GDP + phosphate [RHEA:22120]
Step 1 of 1: succinate--CoA ligase (GDP-forming) (EC 6.2.1.4). Genes: Dbus_chr3Lg310 (A0A0M5IYC5)
  GTP + succinate + CoA = succinyl-CoA + GDP + phosphate [RHEA:22120]

Sub-pathway: fumarate from succinate (eukaryal route)
Step 1 of 1: succinate dehydrogenase (EC 1.3.5.1). Genes: Dbus_chr2Rg1432 (A0A0M3QV67), Dbus_chr2Rg1522 (A0A0M3QV86), Dbus_chrXg1325 (A0A0M3QZJ1), Dbus_chr3Lg1651 (A0A0M4ELU3), Dbus_chr2Rg1765 (A0A0M5IZT2)
  a quinone + succinate = fumarate + a quinol [RHEA:40523]

Not placed at a step:
Other members. Genes: Dbus_chr3Lg2382 (A0A0M4EC85), Dbus_chr3Lg2381 (A0A0M4EJQ1), Dbus_chrXg1360 (A0A0M4EJV4), Dbus_chrXg1361 (A0A0M4EZC4)
